Organism: Methanocella paludicola SANAE. Proteins placed by automatic annotation (unreviewed entries).

Sub-pathway: (S)-tetrahydrodipicolinate from L-aspartate
Step 1 of 4: aspartate kinase (EC 2.7.2.4). Genes: MCP_2513 (D1Z1L3)
  L-aspartate + ATP = 4-phospho-L-aspartate + ADP [RHEA:23776]
Step 3 of 4: 4-hydroxy-tetrahydrodipicolinate synthase (EC 4.3.3.7). Genes: dapA-1 (MCP_0226, D1YV26)
  L-aspartate 4-semialdehyde + pyruvate = (2S,4S)-4-hydroxy-2,3,4,5-tetrahydrodipicolinate + H2O + H(+) [RHEA:34171]
Step 4 of 4: 4-hydroxy-tetrahydrodipicolinate reductase (EC 1.17.1.8). Genes: dapB (MCP_0225, D1YV25)
  (S)-2,3,4,5-tetrahydrodipicolinate + NADP(+) + H2O = (2S,4S)-4-hydroxy-2,3,4,5-tetrahydrodipicolinate + NADPH + H(+) [RHEA:35331]
  (S)-2,3,4,5-tetrahydrodipicolinate + NAD(+) + H2O = (2S,4S)-4-hydroxy-2,3,4,5-tetrahydrodipicolinate + NADH + H(+) [RHEA:35323]

Sub-pathway: DL-2,6-diaminopimelate from LL-2,6-diaminopimelate
Step 1 of 1: diaminopimelate epimerase (EC 5.1.1.7). Genes: dapF (MCP_0858, D1YWV8)
  (2S,6S)-2,6-diaminopimelate = meso-2,6-diaminopimelate [RHEA:15393]

Sub-pathway: L-lysine from DL-2,6-diaminopimelate
Step 1 of 1: diaminopimelate decarboxylase (EC 4.1.1.20). Genes: lysA (MCP_0859, D1YWV9)
  meso-2,6-diaminopimelate + H(+) = L-lysine + CO2 [RHEA:15101]

Not placed at a step:
Other members. Genes: asd (MCP_0223, D1YV23)

Pathway: L-lysine biosynthesis via DAP pathway (amino-acid biosynthesis) in Methanocella paludicola SANAE.
